Chromatin organisation > nucleosome remodeling > ALC1 chromatin remodeling complex > ATPase component ALC1
Setaria italica, MapMan bin assignment (PLAZA 5.0)

Identifier: 12.4.5.1
Parent bin: Chromatin organisation > nucleosome remodeling > ALC1 chromatin remodeling complex

Genes assigned to this bin (1):
- Seita.9G578200
